Histidine metabolism - Candidatus Giovannonibacteria bacterium NC_groundwater_467_Ag_B-0.1um_47_26
KEGG pathway gbg00340
Organism: Candidatus Giovannonibacteria bacterium NC_groundwater_467_Ag_B-0.1um_47_26 (Prokaryotes > Bacteria > Bacteria incertae sedis > Bacteria candidate phyla)
The steps and any description are KEGG's general ones. This genome's genes are matched to them by orthology.
Only part of this genome's gene assignments is listed here.
Class: Metabolism > Amino acid metabolism

[Reactions]
* N-(5'-Phospho-D-1'-ribulosylformimino)-5-amino-1-(5''-phospho-D-ribosyl)-4-imidazolecarboxamide => D-erythro-1-(Imidazol-4-yl)glycerol 3-phosphate. N-(5'-Phospho-D-1'-ribulosylformimino)-5-amino-1-(5''-phospho-D-ribosyl)-4-imidazolecarboxamide + L-Glutamine <=> D-erythro-1-(Imidazol-4-yl)glycerol 3-phosphate + 1-(5'-Phosphoribosyl)-5-amino-4-imidazolecarboxamide + L-Glutamate (R04558, EC 4.3.2.10). Catalysed by imidazole glycerol-phosphate synthase subunit HisF: hisF (HYW15_01645); imidazole glycerol-phosphate synthase subunit HisH: hisH (HYW15_01650).
